Mycobactin biosynthesis in Gordonia araii NBRC 100433

Class: Siderophore biosynthesis. Proteins placed by automatic annotation (unreviewed entries).

Other members. Genes: GOARA_004_00360 (G7GX71), GOARA_011_00490 (G7GXV8), GOARA_011_00500 (G7GXV9), GOARA_011_00510 (G7GXW0), GOARA_028_00020 (G7GZR6)
